7,8-dihydroneopterin triphosphate biosynthesis in Jhaorihella thermophila

Class: Cofactor biosynthesis. Proteins placed by automatic annotation (unreviewed entries).

Sub-pathway: 7,8-dihydroneopterin triphosphate from GTP
Step 1 of 1: GTP cyclohydrolase I (EC 3.5.4.16). Genes: folE2 (SAMN05421751_107157, A0A1H5W7T3)
  GTP + H2O = 7,8-dihydroneopterin 3'-triphosphate + formate + H(+) [RHEA:17473]
